Organism: Blastopirellula retiformator. Proteins placed by automatic annotation (unreviewed entries).

Sub-pathway: D-glyceraldehyde 3-phosphate and glycerone phosphate from D-glucose
Step 2 of 4: glucose-6-phosphate isomerase (EC 5.3.1.9). Genes: pgi (Enr8_27980, A0A5C5V5G4)
  alpha-D-glucose 6-phosphate = beta-D-fructose 6-phosphate [RHEA:11816]
Step 3 of 4: diphosphate--fructose-6-phosphate 1-phosphotransferase (EC 2.7.1.90). Genes: pfp (Enr8_32790, A0A5C5UYZ7), pfkA1 (Enr8_35550, A0A5C5UZJ5)
  beta-D-fructose 6-phosphate + diphosphate = beta-D-fructose 1,6-bisphosphate + phosphate + H(+) [RHEA:13613]
Step 4 of 4: fructose-bisphosphate aldolase (EC 4.1.2.13). Genes: fda_2 (Enr8_24470, A0A5C5V4G9)
  beta-D-fructose 1,6-bisphosphate = D-glyceraldehyde 3-phosphate + dihydroxyacetone phosphate [RHEA:14729]

Sub-pathway: D-glyceraldehyde 3-phosphate from glycerone phosphate
Step 1 of 1: triose-phosphate isomerase (EC 5.3.1.1). Genes: tpiA (Enr8_45880, A0A5C5UU86)
  D-glyceraldehyde 3-phosphate = dihydroxyacetone phosphate [RHEA:18585]

Sub-pathway: pyruvate from D-glyceraldehyde 3-phosphate
Step 2 of 5: phosphoglycerate kinase (EC 2.7.2.3). Genes: pgk (Enr8_07460, A0A5C5VMD5)
  (2R)-3-phosphoglycerate + ATP = (2R)-3-phospho-glyceroyl phosphate + ADP [RHEA:14801]
Step 4 of 5: phosphopyruvate hydratase (EC 4.2.1.11). Genes: eno (Enr8_34480, A0A5C5UYT0)
  (2R)-2-phosphoglycerate = phosphoenolpyruvate + H2O [RHEA:10164]
Step 5 of 5: pyruvate kinase (EC 2.7.1.40). Genes: pyk (Enr8_14540, A0A5C5VQ91)
  pyruvate + ATP = phosphoenolpyruvate + ADP + H(+) [RHEA:18157]

Not placed at a step:
Other members. Genes: fda_1 (Enr8_21600, A0A5C5V863)

Pathway: glycolysis (carbohydrate degradation) in Blastopirellula retiformator.
